Cell wall organisation > cutin and suberin > cuticular lipid formation > omega-hydroxy fatty acyl dehydrogenase
Malus domestica, MapMan bin assignment (PLAZA 5.0)

Identifier: 21.9.1.4
Parent bin: Cell wall organisation > cutin and suberin > cuticular lipid formation

Genes assigned to this bin (1):
- MD09G1193200
